MapMan bin: Protein modification > lipidation > glycophosphatidylinositol (GPI) anchor addition > GPI pre-assembly > mannosyltransferase-I complex > alpha-1,4-mannosyltransferase component PIG-M
Species: Chenopodium quinoa
Database: MapMan bin assignment (PLAZA 5.0)
Identifier: 18.3.4.1.3.1
Parent bin: Protein modification > lipidation > glycophosphatidylinositol (GPI) anchor addition > GPI pre-assembly > mannosyltransferase-I complex

Genes assigned to this bin (2):
- LOC110713609 (GPI mannosyltransferase 1-like)
- LOC110697975 (GPI mannosyltransferase 1-like)
